Oxidoreductases: acting on the CH-OH group of donors (EC 1.1) in the metabolic network bigg_STM_v1_0 of Salmonella typhimurium (strain LT2 / SGSC1412 / ATCC 700720)

- Hydroxypyruvate reductase (NADH) (HPYRRx): NADH + H(+) + 3-hydroxypyruvate => (R)-glycerate + NAD(+) [cytoplasm]. Genes: ycdW or yiaE. EC 1.1.1.81
- Glycerol dehydrogenase (GLYCDx): NAD(+) + glycerol => NADH + H(+) + dihydroxyacetone [cytoplasm]. Genes: gldA or STM3529. EC 1.1.1.6
- Glycolate dehydrogenase (NAD) (GLYCLTDx): NADH + H(+) + glyoxylate => NAD(+) + glycolate [cytoplasm]. Genes: ycdW or yiaE. EC 1.1.1.79, 1.1.1.81
- Glycolate dehydrogenase (NADP) (GLYCLTDy): NADPH + H(+) + glyoxylate => NADP(+) + glycolate [cytoplasm]. Genes: ycdW or yiaE. EC 1.1.1.79
- Hydroxypyruvate reductase (NADPH) (HPYRRy): NADPH + H(+) + 3-hydroxypyruvate => (R)-glycerate + NADP(+) [cytoplasm]. Genes: ycdW or yiaE. EC 1.1.1.81, 1.1.1.79
- Phosphogluconate dehydrogenase (GND): NADP(+) + 6-phospho-D-gluconate => NADPH + CO2 + D-ribulose 5-phosphate [cytoplasm]. Genes: gnd. EC 1.1.1.44
- L-gulonate reductase (GULNLR): L-gulonate + 2 NAD(+) => 2 NADH + beta-D-fructuronic acid [cytoplasm]. EC 1.1.1.380
- Histidinol dehydrogenase (HISTD): L-histidinol + 2 NAD(+) + H2O => L-histidine + 2 NADH + 3 H(+) [cytoplasm]. Genes: hisD. EC 1.1.1.23
- Tartronate semialdehyde reductase (TRSARr): (R)-glycerate + NAD(+) <=> NADH + H(+) + 2-hydroxy-3-oxopropanoate [cytoplasm]. Genes: garR or glxR. EC 1.1.1.60
- Homoserine dehydrogenase (NADPH) (HSDy): NADP(+) + L-homoserine <=> NADPH + H(+) + L-aspartate 4-semialdehyde [cytoplasm]. Genes: metL or thrA. EC 1.1.1.3
- 3-isopropylmalate dehydrogenase (IPMD): NAD(+) + (2R,3S)-3-isopropylmalate => NADH + (2S)-2-isopropyl-3-oxosuccinate + H(+) [cytoplasm]. Genes: leuB. EC 1.1.1.85
- L-serine dehydrogenase (LSERDHr): NADP(+) + L-serine <=> NADPH + H(+) + 2-aminomalonate semialdehyde [cytoplasm]. Genes: ydfG. EC 1.1.1.276
- 2-Oxo-4-methyl-3-carboxypentanoate decarboxylation (OMCDC): (2S)-2-isopropyl-3-oxosuccinate + H(+) => CO2 + 4-methyl-2-oxopentanoate [cytoplasm]. Genes: leuB. EC 1.1.1.85
- Erythronate 4-phosphate (4per) dehydrogenase (PERD): NADH + (R)-3-hydroxy-2-oxo-4-phosphooxybutanoate + H(+) <=> 4-phospho-D-erythronate + NAD(+) [cytoplasm]. Genes: pdxB. EC 1.1.1.290
- Phosphoglycerate dehydrogenase (PGCD): NAD(+) + (2R)-3-phosphoglycerate => NADH + H(+) + 3-phosphooxypyruvate [cytoplasm]. Genes: serA. EC 1.1.1.95
- L-threonine dehydrogenase (THRD): NAD(+) + L-threonine => (2S)-2-amino-3-oxobutanoate + NADH + H(+) [cytoplasm]. Genes: tdh. EC 1.1.1.103
- Shikimate dehydrogenase (SHK3Dr): NADP(+) + shikimate <=> NADPH + H(+) + 3-dehydroshikimate [cytoplasm]. Genes: aroE or STM3859 or ydiB. EC 1.1.1.25, 1.1.1.282
- Ureidoglycolate dehydrogenase (URDGLYCD): NAD(+) + (S)-ureidoglycolate => N-carbamoyl-2-oxoglycine + NADH + H(+) [cytoplasm]. Genes: allD. EC 1.1.1.350
- Galactitol-1-phosphate dehydrogenase (GLTPD): NADH + alpha-D-tagatopyranose 1-phosphate + H(+) <=> galactitol 1-phosphate + NAD(+) [cytoplasm]. Genes: STM3261. EC 1.1.1.251
- Ketol-acid reductoisomerase (2-Acetolactate) (KARA2): (2R,3R)-2,3-dihydroxy-3-methylpentanoate + NADP(+) <=> NADPH + H(+) + (S)-2-ethyl-2-hydroxy-3-oxobutanoate [cytoplasm]. Genes: ilvC. EC 1.1.1.86
- Mannonate oxidoreductase (MANAO): NADH + beta-D-fructuronic acid <=> D-mannonate + NAD(+) [cytoplasm]. Genes: STM3136. EC 1.1.1.57
- DTDP-4-dehydrorhamnose reductase (TDPDRR): dTDP-4-dehydro-beta-L-rhamnose + NADPH + H(+) => dTDP-beta-L-rhamnose + NADP(+) [cytoplasm]. Genes: rfbD. EC 1.1.1.133
- Formaldehyde dehydrogenase (FALDH2): NADH + H(+) + S-formylglutathione <=> NAD(+) + S-(hydroxymethyl)glutathione [cytoplasm]. Genes: STM1627. EC 1.1.1.284
- 3-oxoacyl-[acyl-carrier-protein] reductase (n-C10:0) (3OAR100): NADP(+) + (R)-3-Hydroxydecanoyl-[acyl-carrier protein] <=> NADPH + 3-Oxodecanoyl-[acyl-carrier protein] [cytoplasm]. Genes: fabG. EC 1.1.1.100
- 3-oxoacyl-[acyl-carrier-protein] reductase (n-C12:0) (3OAR120): NADP(+) + (R)-3-Hydroxydodecanoyl-[acyl-carrier protein] <=> NADPH + 3-Oxododecanoyl-[acyl-carrier protein] [cytoplasm]. Genes: fabG. EC 1.1.1.100
- 3-oxoacyl-[acyl-carrier-protein] reductase (n-C14:0) (3OAR140): NADP(+) + (3R)-3-Hydroxytetradecanoyl-[acyl-carrier protein] <=> NADPH + 3-Oxotetradecanoyl-[acyl-carrier protein] [cytoplasm]. Genes: fabG. EC 1.1.1.100
- 3-oxoacyl-[acyl-carrier-protein] reductase (n-C16:0) (3OAR160): NADP(+) + R-3-hydroxypalmitoyl-[acyl-carrier protein] <=> NADPH + 3-Oxohexadecanoyl-[acyl-carrier protein] [cytoplasm]. Genes: fabG. EC 1.1.1.100
- 3-oxoacyl-[acyl-carrier-protein] reductase (n-C18:0) (3OAR180): NADP(+) + (R)-3-Hydroxyoctadecanoyl-[acyl-carrier protein] <=> NADPH + 3-Oxooctadecanoyl-[acyl-carrier protein] [cytoplasm]. Genes: fabG. EC 1.1.1.100
- 3-oxoacyl-[acyl-carrier-protein] reductase (n-C4:0) (3OAR40): NADP(+) + (3R)-3-Hydroxyacyl-[acyl-carrier protein] <=> NADPH + acetoacetyl-[acp] [cytoplasm]. Genes: fabG. EC 1.1.1.100
- 3-oxoacyl-[acyl-carrier-protein] reductase (n-C6:0) (3OAR60): NADP(+) + (R)-3-Hydroxyhexanoyl-[acyl-carrier protein] <=> NADPH + 3-Oxohexanoyl-[acyl-carrier protein] [cytoplasm]. Genes: fabG. EC 1.1.1.100
- 3-oxoacyl-[acyl-carrier-protein] reductase (n-C8:0) (3OAR80): NADP(+) + (R)-3-Hydroxyoctanoyl-[acyl-carrier protein] <=> NADPH + 3-Oxooctanoyl-[acyl-carrier protein] [cytoplasm]. Genes: fabG. EC 1.1.1.100
- 1-deoxy-D-xylulose reductoisomerase (DXPRIi): NADPH + H(+) + 1-deoxy-D-xylulose 5-phosphate => NADP(+) + 2-C-methyl-D-erythritol 4-phosphate [cytoplasm]. Genes: dxr. EC 1.1.1.267
- Ketol-acid reductoisomerase (2,3-dihydroxy-3-methylbutanoate) (KARA1): (2S)-2-acetolactate + NADPH + H(+) <=> NADP(+) + (2R)-2,3-dihydroxy-3-methylbutanoate [cytoplasm]. Genes: ilvC. EC 1.1.1.86
- 3-hydroxyacyl-CoA dehydrogenase (3-oxohexanoyl-CoA) (HACD2i): (3S)-hydroxyhexanoyl-CoA + NAD(+) => 3-oxohexanoyl-CoA + NADH + H(+) [cytoplasm]. Genes: fadB or yfcX. EC 1.1.1.35
- 3-hydroxyacyl-CoA dehydrogenase (3-oxododecanoyl-CoA) (HACD5i): (3S)-3-hydroxydodecanoyl-CoA + NAD(+) => NADH + 3-oxododecanoyl-CoA + H(+) [cytoplasm]. Genes: fadB or yfcX. EC 1.1.1.35
- 3-hydroxyacyl-CoA dehydrogenase (3-oxotetradecanoyl-CoA) (HACD6i): (3S)-hydroxytetradecanoyl-CoA + NAD(+) => 3-oxotetradecanoyl-CoA + NADH + H(+) [cytoplasm]. Genes: fadB or yfcX. EC 1.1.1.35
- 3-hydroxyacyl-CoA dehydrogenase (3-oxooctadecanoyl-CoA) (HACD8i): (3S)-hydroxyoctadecanoyl-CoA + NAD(+) => 3-oxooctadecanoyl-CoA + NADH + H(+) [cytoplasm]. Genes: fadB or yfcX. EC 1.1.1.35
- IMP dehydrogenase (IMPD): IMP + NAD(+) + H2O => XMP + NADH + H(+) [cytoplasm]. Genes: guaB. EC 1.1.1.205
- UDP-glucuronate C-4'' decarboxylase (UDPGDC): UDP-alpha-D-glucuronate + NAD(+) => NADH + CO2 + UDP-beta-L-threo-pentopyranos-4-ulose [cytoplasm]. Genes: yfbG. EC 1.1.1.305
- GDP-4-dehydro-6-deoxy-D-mannose epimerase (GDMANE): GDP-4-dehydro-alpha-D-rhamnose + 2 H(+) => GDP-4-dehydro-beta-L-fucose [cytoplasm]. Genes: wcaG. EC 1.1.1.271
- 3-hydroxyacyl-CoA dehydrogenase (acetoacetyl-CoA) (HACD1i): (3S)-3-hydroxybutanoyl-CoA + NAD(+) => acetoacetyl-CoA + NADH + H(+) [cytoplasm]. Genes: fadB or yfcX. EC 1.1.1.35
- Isocitrate dehydrogenase (NADP) (ICDHyr): NADP(+) + isocitrate(3-) <=> 2-oxoglutarate + NADPH + CO2 [cytoplasm]. Genes: icdA. EC 1.1.1.42
- Sorbitol-6-phosphate dehydrogenase (SBTPD): beta-D-fructose 6-phosphate + NADH + H(+) <=> D-sorbitol 6-phosphate + NAD(+) [cytoplasm]. Genes: srlD. EC 1.1.1.140
- 3-hydroxyacyl-CoA dehydrogenase (3-oxohexadecanoyl-CoA) (HACD7i): (3S)-hydroxyhexadecanoyl-CoA + NAD(+) => 3-oxohexadecanoyl-CoA + NADH + H(+) [cytoplasm]. Genes: fadB or yfcX. EC 1.1.1.35
- L-idonate 5-dehydrogenase (IDOND): NADH + 5-dehydro-D-gluconate <=> L-idonate + NAD(+) [cytoplasm]. Genes: idnD. EC 1.1.1.264
- L-indonate 5-dehydrogenase (NADP) (IDOND2): NADPH + 5-dehydro-D-gluconate => L-idonate + NADP(+) [cytoplasm]. Genes: idnD. EC 1.1.1.264
- 5-dehydro-D-gluconate reductase (5DGLCNR): D-gluconate + NADP(+) <=> NADPH + 5-dehydro-D-gluconate + H(+) [cytoplasm]. Genes: idnO. EC 1.1.1.69
- D-Lactaldehyde:NAD+ 1-oxidoreductase (LALDO2x): NADH + methylglyoxal => NAD(+) + (R)-lactaldehyde [cytoplasm]. Genes: gldA. EC 1.1.1.78, 1.1.1.79
- D-lactate dehydrogenase (LDH_D): NADH + H(+) + pyruvate <=> NAD(+) + (R)-lactate [cytoplasm]. Genes: dld or ldhA. EC 1.1.1.28
- D-lactate dehydrogenase (LDH_D2): ubiquinone-8 + (R)-lactate => ubiquinol-8 + pyruvate [cytoplasm]. Genes: dld. EC 1.1.2.4
- L-Lactate dehydrogenase (ubiquinone) (L_LACD2): ubiquinone-8 + (S)-lactate => ubiquinol-8 + pyruvate [cytoplasm]. Genes: lldD. EC 1.1.2.3
- L-Lactate dehydrogenase (menaquinone) (L_LACD3): MK-8 + (S)-lactate => Menaquinol 8 + pyruvate [cytoplasm]. Genes: lldD. EC 1.1.2.3
- Malic enzyme (NAD) (ME1): (S)-malate + NAD(+) => NADH + CO2 + pyruvate [cytoplasm]. Genes: sfcA. EC 1.1.1.38
- Malate dehydrogenase (MDH): NADH + H(+) + oxaloacetate <=> (S)-malate + NAD(+) [cytoplasm]. Genes: mdh. EC 1.1.1.37
- Malic enzyme (NADP) (ME2): (S)-malate + NADP(+) => NADPH + CO2 + pyruvate [cytoplasm]. Genes: maeB. EC 1.1.1.40
- 2-dehydro-D-gluconate reductase (NADPH) (2DGLCNRy): 2-dehydro-D-gluconate + NADPH + H(+) => D-gluconate + NADP(+) [cytoplasm]. Genes: yiaE. EC 1.1.1.215
- 3-hydroxyacyl-CoA dehydrogenase (3-oxooctanoyl-CoA) (HACD3i): (3S)-hydroxyoctanoyl-CoA + NAD(+) => 3-oxooctanoyl-CoA + NADH + H(+) [cytoplasm]. Genes: fadB or yfcX. EC 1.1.1.35
- GDP-4-oxo-L-fucose reductase (GOFUCR): NADPH + H(+) + GDP-4-dehydro-beta-L-fucose => GDP-L-fucose + NADP(+) [cytoplasm]. Genes: wcaG. EC 1.1.1.271
- UDP-N-acetyl-D-mannosamine oxidoreductase (UACMAMO): UDP-N-acetyl-alpha-D-mannosamine + 2 NAD(+) + H2O => UDP-N-acetyl-alpha-D-mannosaminouronate + 2 NADH + 3 H(+) [cytoplasm]. Genes: wecC. EC 1.1.1.336
- UDPglucose 6-dehydrogenase (UDPGD): UDP-alpha-D-glucose + 2 NAD(+) + H2O => UDP-alpha-D-glucuronate + 2 NADH + 3 H(+) [cytoplasm]. Genes: udg. EC 1.1.1.22
- 3-hydroxyacyl-CoA dehydrogenase (3-oxodecanoyl-CoA) (HACD4i): (3S)-hydroxydecanoyl-CoA + NAD(+) => 3-oxodecanoyl-CoA + NADH + H(+) [cytoplasm]. Genes: fadB or yfcX. EC 1.1.1.35
- Mannitol-1-phosphate 5-dehydrogenase (M1PD): beta-D-fructose 6-phosphate + NADH + H(+) <=> D-mannitol 1-phosphate + NAD(+) [cytoplasm]. Genes: mtlD. EC 1.1.1.17
- Glucose 6-phosphate dehydrogenase (G6PDH2r): 6-phospho-D-glucono-1,5-lactone + NADPH + H(+) <=> D-glucose 6-phosphate + NADP(+) [cytoplasm]. Genes: zwf. EC 1.1.1.49
- Lacaldehyde reductase (R-propane-1,2-diol forming) (LCARR): NADH + (R)-lactaldehyde <=> (R)-Propane-1,2-diol + NAD(+) [cytoplasm]. EC 1.1.1.77
- Lacaldehyde reductase (S-propane-1,2-diol forming) (LCARS): NADH + (S)-lactaldehyde <=> (S)-propane-1,2-diol + NAD(+) [cytoplasm]. Genes: fucO. EC 1.1.1.77
- 5-amino-6-(5-phosphoribosylamino)uracil reductase (APRAUR): 5-amino-6-(5-phospho-D-ribosylamino)uracil + NADPH + H(+) => 5-amino-6-(5-phospho-D-ribitylamino)uracil + NADP(+) [cytoplasm]. Genes: ribD. EC 1.1.1.193
- L-allo-threonine dehydrogenase (ATHRDHr): (2S)-2-amino-3-oxobutanoate + NADPH <=> L-allo-threonine + NADP(+) [cytoplasm]. Genes: ydfG. EC 1.1.1.381
- Glycerol-3-phosphate dehydrogenase (ubiquinone-8) (G3PD5): ubiquinone-8 + sn-glycerol 3-phosphate => ubiquinol-8 + dihydroxyacetone phosphate [cytoplasm]. Genes: (glpB and glpC and glpA) or glpD. EC 1.1.5.3
- 3-oxoacyl-[acyl-carrier-protein] reductase (n-C12:1) (3OAR121): NADPH + 3-oxo-cis-dodec-5-enoyl-[acyl-carrier protein] => NADP(+) + (R)-3-hydroxy-cis-dodec-5-enoyl-[acyl-carrier protein] [cytoplasm]. Genes: fabG. EC 1.1.1.100
- 3-oxoacyl-[acyl-carrier-protein] reductase (n-C14:1) (3OAR141): NADPH + 3-oxo-cis-myristol-7-eoyl-[acyl-carrier protein] => NADP(+) + (R)-3-hydroxy-cis-myristol-7-eoyl-[acyl-carrier protein] [cytoplasm]. Genes: fabG. EC 1.1.1.100
- 3-oxoacyl-[acyl-carrier-protein] reductase (n-C16:1) (3OAR161): NADPH + 3-oxo-cis-palm-9-eoyl-[acyl-carrier protein] => NADP(+) + (R)-3-hydroxy-cis-palm-9-eoyl-[acyl-carrier protein] [cytoplasm]. Genes: fabG. EC 1.1.1.100
- 3-oxoacyl-[acyl-carrier-protein] reductase (n-C18:1) (3OAR181): NADPH + 3-oxo-cis-vacc-11-enoyl-[acyl-carrier protein] => NADP(+) + (R)-3-hydroxy-cis-vacc-11-enoyl-[acyl-carrier protein] [cytoplasm]. Genes: fabG. EC 1.1.1.100
- Alcohol dehydrogenase (glycerol) (ALCD19): NADH + D-glyceraldehyde + H(+) <=> NAD(+) + glycerol [cytoplasm]. Genes: STM1627. EC 1.1.1.1
- Alcohol dehydrogenase (ethanol) (ALCD2x): ethanol + NAD(+) <=> NADH + H(+) + acetaldehyde [cytoplasm]. Genes: adhE or eutG or adhP or STM1627. EC 1.1.1.1, 1.1.1.284
- Alcohol dehydrogenase Propanal (ALCD3ir): NADH + H(+) + propanal <=> NAD(+) + 1-propanol [cytoplasm]. Genes: pduQ. EC 1.1.1.1
- Aldose reductase (methylglyoxal) (ALR2): NADPH + H(+) + methylglyoxal => NADP(+) + hydroxyacetone [cytoplasm]. Genes: yqhE or yafB or STM1288. EC 1.1.1.2, 1.1.1.21, 1.1.1.n11
- L-2-amino-3-oxobutanoate decarboxylation (spontaneous) (AOBUTDs): (2S)-2-amino-3-oxobutanoate + H(+) => aminoacetone + CO2 [cytoplasm]. Genes: s0001. EC 1.1.1.381
- 2,5-diketo-D-gluconate reductase (DKGLCNR1): NADPH + 2,5-didehydro-D-gluconate => 2-Dehydro-L-gulonate + NADP(+) [cytoplasm]. Genes: yqhE or yafB. EC 1.1.1.274
- 2,5-diketo-D-gluconate reductase (NADPH) (DKGLCNR2y): NADPH + H(+) + 2,5-didehydro-D-gluconate => NADP(+) + 5-dehydro-D-gluconate [cytoplasm]. Genes: yiaE. EC 1.1.1.215
- 2,3 dioxo-L-gulonate reductase (DOGULNR): 2,3-dioxo-L-gulonate + NADH + H(+) => NAD(+) + 3-dehydro-L-gulonate [cytoplasm]. Genes: yiaK. EC 1.1.1.130
- 2-dehydropantoate 2-reductase (DPR): NADPH + H(+) + 2-dehydropantoate => NADP(+) + (R)-pantoate [cytoplasm]. Genes: ilvC or apbA or STM2573. EC 1.1.1.169, 1.1.1.86
- Glycerol-3-phosphate dehydrogenase (NADP) (G3PD2): NADP(+) + sn-glycerol 3-phosphate <=> NADPH + H(+) + dihydroxyacetone phosphate [cytoplasm]. Genes: gpsA. EC 1.1.1.94
- Glycerol-3-phosphate dehydrogenase (demethylmenaquinone-8) (G3PD7): sn-glycerol 3-phosphate + 2-demethylmenaquinone-8 => 2-demethylmenaquinol-8 + dihydroxyacetone phosphate [cytoplasm]. Genes: glpB and glpC and glpA. EC 1.1.5.3
